# Retrograde endocannabinoid signaling - Muntiacus reevesi (Reeves' muntjac)
KEGG pathway mree04723
Organism: Muntiacus reevesi (Reeves' muntjac) (Eukaryotes > Animals > Mammals > Artiodactyla)
Genes are placed on KEGG's reference pathway by orthology. The organism may not use every step.
Class: Organismal Systems > Nervous system

## Interactions and regulation (reference wiring, genes placed by orthology)
L-Glutamate activates GRIA1 group (GRIA1, GRIA2, GRIA3, GRIA4) and GRM1/GRM5.
GRM1/GRM5 activates 136148660 [GNAQ].
136148660 [GNAQ] activates PLCB1 group (PLCB1, PLCB4, PLCB3, PLCB2).
PLCB1 group activates Diacylglycerol.
Diacylglycerol activates PRKCA/PRKCB/PRKCG.
D-myo-Inositol 1,4,5-trisphosphate activates ITPR1/ITPR2/ITPR3.
Calcium cation activates PRKCA/PRKCB/PRKCG.
2-Arachidonoylglycerol activates CNR1.
CNR1 activates GNAI3 group (GNAI3, GNAI2, GNAI1, GNAO1, GNB1, GNB2, GNB3, GNB4, GNB5, GNG2, GNG3, GNG4, GNG5, GNG7, GNG8, GNG10, GNG11, GNG12, GNG14, GNG13, GNGT1, GNGT2).
GNAI3 group activates KCNJ3 group (KCNJ3, KCNJ6, KCNJ9, KCNJ5) and MAPK1 group (MAPK1, MAPK3, MAPK10, MAPK9, MAPK8, MAPK13, MAPK14, MAPK11, MAPK12).
GNAI3 group inhibits CACNA1A/CACNA1B and ADCY1 group (ADCY1, ADCY2, ADCY3, ADCY4, ADCY5, ADCY6, ADCY7, ADCY8, ADCY9).
Anandamide activates CNR1.
ADCY1 group activates 3',5'-Cyclic AMP.
3',5'-Cyclic AMP activates PRKACB/PRKACA.
2-Arachidonoylglycerol is linked to CNR1 (relation type not given).
CNR1 is linked to GNAI3 group (relation type not given).
GNAI3 group is linked to ADCY1 group (relation type not given).
ADCY1 group is linked to 3',5'-Cyclic AMP (relation type not given).
3',5'-Cyclic AMP is linked to PRKACB/PRKACA (relation type not given).
PRKACB/PRKACA inhibits ND1 group (ND1, ND3, ND4, ND4L, ND5, ND6, NDUFV1, NDUFV2, NDUFV3, NDUFA1, NDUFA2, NDUFA3, COXFA4L2, COXFA4, NDUFA5, NDUFA6, NDUFA7, NDUFA8, NDUFA9, NDUFA10, NDUFAB1, NDUFA11, NDUFA12, NDUFA13, NDUFB1, NDUFB2, NDUFB3, NDUFB4, NDUFB5, NDUFB6, NDUFB7, NDUFB8, NDUFB9, NDUFB10, NDUFB11, NDUFS1, NDUFS2, NDUFS3, NDUFS4, NDUFS5, NDUFS6, NDUFS7, NDUFS8, NDUFC1, NDUFC2, 136167645 [NDUFA1], 136161767 [NDUFA12], 136172672 [NDUFA12]).
Anandamide is linked to CNR1 (relation type not given).

## Genes
MGLL (136166971): acylglycerol lipase [K01054; EC 3.1.1.23]
PRKCA (136150080): classical protein kinase C alpha type [K02677; EC 2.7.11.13]
ND1 (805171): NADH-ubiquinone oxidoreductase chain 1 [K03878; EC 7.1.1.2]
ND3 (805177): NADH-ubiquinone oxidoreductase chain 3 [K03880; EC 7.1.1.2]
ND4 (805179): NADH-ubiquinone oxidoreductase chain 4 [K03881; EC 7.1.1.2]
ND4L (805178): NADH-ubiquinone oxidoreductase chain 4L [K03882; EC 7.1.1.2]
ND5 (805180): NADH-ubiquinone oxidoreductase chain 5 [K03883; EC 7.1.1.2]
ND6 (805181): NADH-ubiquinone oxidoreductase chain 6 [K03884; EC 7.1.1.2]
NDUFS1 (136164969): NADH dehydrogenase (ubiquinone) Fe-S protein 1 [K03934; EC 7.1.1.2]
NDUFS2 (136176589): NADH dehydrogenase (ubiquinone) Fe-S protein 2 [K03935; EC 7.1.1.2]
NDUFS3 (136176049): NADH dehydrogenase (ubiquinone) Fe-S protein 3 [K03936; EC 7.1.1.2]
NDUFS4 (136146377): NADH dehydrogenase (ubiquinone) Fe-S protein 4 [K03937]
NDUFS5 (136153846): NADH dehydrogenase (ubiquinone) Fe-S protein 5 [K03938]
NDUFS6 (136146561): NADH dehydrogenase (ubiquinone) Fe-S protein 6 [K03939]
NDUFS7 (136156081): NADH dehydrogenase (ubiquinone) Fe-S protein 7 [K03940; EC 7.1.1.2]
NDUFS8 (136169808): NADH dehydrogenase (ubiquinone) Fe-S protein 8 [K03941; EC 7.1.1.2]
NDUFV1 (136169803): NADH dehydrogenase (ubiquinone) flavoprotein 1 [K03942; EC 7.1.1.2]
NDUFV2 (136166405): NADH dehydrogenase (ubiquinone) flavoprotein 2 [K03943; EC 7.1.1.2]
NDUFV3 (136173219): NADH dehydrogenase (ubiquinone) flavoprotein 3 [K03944]
NDUFA1 (136153672): NADH dehydrogenase (ubiquinone) 1 alpha subcomplex subunit 1 [K03945]
136167645: NADH dehydrogenase (ubiquinone) 1 alpha subcomplex subunit 1 [K03945]
NDUFA2 (136156193): NADH dehydrogenase (ubiquinone) 1 alpha subcomplex subunit 2 [K03946]
NDUFA3 (136161775): NADH dehydrogenase (ubiquinone) 1 alpha subcomplex subunit 3 [K03947]
COXFA4L2 (136167300): NADH dehydrogenase (ubiquinone) 1 alpha subcomplex subunit 4 [K03948]
COXFA4 (136170873): NADH dehydrogenase (ubiquinone) 1 alpha subcomplex subunit 4 [K03948]
NDUFA5 (136170584): NADH dehydrogenase (ubiquinone) 1 alpha subcomplex subunit 5 [K03949]
NDUFA6 (136174697): NADH dehydrogenase (ubiquinone) 1 alpha subcomplex subunit 6 [K03950]
NDUFA7 (136155785): NADH dehydrogenase (ubiquinone) 1 alpha subcomplex subunit 7 [K03951]
NDUFA8 (136163809): NADH dehydrogenase (ubiquinone) 1 alpha subcomplex subunit 8 [K03952]
NDUFA9 (136173161): NADH dehydrogenase (ubiquinone) 1 alpha subcomplex subunit 9 [K03953]
NDUFA10 (136155449): NADH dehydrogenase (ubiquinone) 1 alpha subcomplex subunit 10 [K03954]
NDUFAB1 (136158519): NADH dehydrogenase (ubiquinone) 1 alpha/beta subcomplex 1, acyl-carrier protein [K03955]
NDUFA11 (136166757): NADH dehydrogenase (ubiquinone) 1 alpha subcomplex subunit 11 [K03956]
NDUFB1 (136147519): NADH dehydrogenase (ubiquinone) 1 beta subcomplex subunit 1 [K03957]
NDUFB2 (136170753): NADH dehydrogenase (ubiquinone) 1 beta subcomplex subunit 2 [K03958]
NDUFB3 (136165004): NADH dehydrogenase (ubiquinone) 1 beta subcomplex subunit 3 [K03959]
NDUFB4 (136173537): NADH dehydrogenase (ubiquinone) 1 beta subcomplex subunit 4 [K03960]
NDUFB5 (136173527): NADH dehydrogenase (ubiquinone) 1 beta subcomplex subunit 5 [K03961]
NDUFB6 (136148762): NADH dehydrogenase (ubiquinone) 1 beta subcomplex subunit 6 [K03962]
NDUFB7 (136155634): NADH dehydrogenase (ubiquinone) 1 beta subcomplex subunit 7 [K03963]
NDUFB8 (136160055): NADH dehydrogenase (ubiquinone) 1 beta subcomplex subunit 8 [K03964]
NDUFB9 (136145215): NADH dehydrogenase (ubiquinone) 1 beta subcomplex subunit 9 [K03965]
NDUFB10 (136160423): NADH dehydrogenase (ubiquinone) 1 beta subcomplex subunit 10 [K03966]
NDUFC1 (136146117): NADH dehydrogenase (ubiquinone) 1 subunit C1 [K03967]
NDUFC2 (136169307): NADH dehydrogenase (ubiquinone) 1 subunit C2 [K03968]
CNR1 (136150838): cannabinoid receptor 1 [K04277]
CACNA1A (136155664): voltage-dependent calcium channel P/Q type alpha-1A [K04344]
PRKACB (136149744): protein kinase A [K04345; EC 2.7.11.11]
PRKACA (136155647): protein kinase A [K04345; EC 2.7.11.11]
GNG12 (136150389): (RefSeq) guanine nucleotide-binding protein G(I)/G(S)/G(O) subunit gamma-12 [K04347]
GNG14 (136155693): (RefSeq) putative guanine nucleotide-binding protein G(I)/G(S)/G(O) subunit gamma-14 isoform X1 [K04347]
MAPK1 (136145840): (RefSeq) mitogen-activated protein kinase 1 isoform X1 [K04371; EC 2.7.11.24]
MAPK3 (136160648): (RefSeq) mitogen-activated protein kinase 3 [K04371; EC 2.7.11.24]
MAPK10 (136152807): mitogen-activated protein kinase 8/9/10 (c-Jun N-terminal kinase) [K04440; EC 2.7.11.24]
MAPK9 (136155485): mitogen-activated protein kinase 8/9/10 (c-Jun N-terminal kinase) [K04440; EC 2.7.11.24]
MAPK8 (136159918): mitogen-activated protein kinase 8/9/10 (c-Jun N-terminal kinase) [K04440; EC 2.7.11.24]
MAPK13 (136151288): p38 MAP kinase [K04441; EC 2.7.11.24]
MAPK14 (136151773): p38 MAP kinase [K04441; EC 2.7.11.24]
MAPK11 (136160594): p38 MAP kinase [K04441; EC 2.7.11.24]
MAPK12 (136175484): p38 MAP kinase [K04441; EC 2.7.11.24]
GNAO1 (136160996): (RefSeq) guanine nucleotide-binding protein G(o) subunit alpha isoform X1 [K04534]
GNB1 (136168455): (RefSeq) guanine nucleotide-binding protein G(I)/G(S)/G(T) subunit beta-1 [K04536]
GNB2 (136160803): (RefSeq) guanine nucleotide-binding protein G(I)/G(S)/G(T) subunit beta-2 [K04537]
GNB4 (136173274): (RefSeq) guanine nucleotide-binding protein subunit beta-4 [K04538]
GNB5 (136171633): (RefSeq) guanine nucleotide-binding protein subunit beta-5 isoform X1 [K04539]
GNG3 (136169641): guanine nucleotide-binding protein G(I)/G(S)/G(O) subunit gamma-3 [K04540]
GNG4 (136159735): guanine nucleotide-binding protein G(I)/G(S)/G(O) subunit gamma-4 [K04541]
GNG5 (136149684): (RefSeq) guanine nucleotide-binding protein G(I)/G(S)/G(O) subunit gamma-5 [K04542]
GNG7 (136155895): (RefSeq) guanine nucleotide-binding protein G(I)/G(S)/G(O) subunit gamma-7 [K04543]
GNG8 (136158834): guanine nucleotide-binding protein G(I)/G(S)/G(O) subunit gamma-8 [K04544]
GNG10 (136176285): guanine nucleotide-binding protein G(I)/G(S)/G(O) subunit gamma-10 [K04545]
GNG11 (136171054): guanine nucleotide-binding protein G(I)/G(S)/G(O) subunit gamma-11 [K04546]
GNG13 (136158427): guanine nucleotide-binding protein G(I)/G(S)/G(O) subunit gamma-13 [K04547]
GNGT1 (136170807): guanine nucleotide-binding protein G(T) subunit gamma-T1 [K04548]
GNGT2 (136149421): guanine nucleotide-binding protein G(I)/G(S)/G(O) subunit gamma-T2 [K04549]
GRM1 (136163320): metabotropic glutamate receptor 1 [K04603]
GRM5 (136168834): metabotropic glutamate receptor 5 [K04604]
GNAI3 (136147969): (RefSeq) guanine nucleotide-binding protein G(i) subunit alpha-3 [K04630]
GNAI2 (136166807): (RefSeq) guanine nucleotide-binding protein G(i) subunit alpha-2 [K04630]
GNAI1 (136171075): (RefSeq) guanine nucleotide-binding protein G(i) subunit alpha-1 [K04630]
136148660: guanine nucleotide-binding protein G(q) subunit alpha [K04634]
CACNA1B (136155205): voltage-dependent calcium channel N type alpha-1B [K04849]
CACNA1C (136173493): voltage-dependent calcium channel L type alpha-1C [K04850]
CACNA1D (136166740): voltage-dependent calcium channel L type alpha-1D [K04851]
CACNA1F (136153227): voltage-dependent calcium channel L type alpha-1F [K04853]
CACNA1S (136168641): voltage-dependent calcium channel L type alpha-1S [K04857]
ITPR1 (136166665): inositol 1,4,5-triphosphate receptor type 1 [K04958]
ITPR2 (136171442): inositol 1,4,5-triphosphate receptor type 2 [K04959]
ITPR3 (136151886): inositol 1,4,5-triphosphate receptor type 3 [K04960]
KCNJ3 (136163435): potassium inwardly-rectifying channel subfamily J member 3 [K04997]
KCNJ5 (136169265): potassium inwardly-rectifying channel subfamily J member 5 [K04999]
KCNJ6 (136173603): potassium inwardly-rectifying channel subfamily J member 6 [K05000]
KCNJ9 (136161035): potassium inwardly-rectifying channel subfamily J member 9 [K05002]
GABRA5 (136147150): gamma-aminobutyric acid receptor subunit alpha [K05175]
GABRA4 (136147948): gamma-aminobutyric acid receptor subunit alpha [K05175]
GABRA2 (136147970): gamma-aminobutyric acid receptor subunit alpha [K05175]
GABRA3 (136153325): gamma-aminobutyric acid receptor subunit alpha [K05175]
GABRA6 (136168769): gamma-aminobutyric acid receptor subunit alpha [K05175]
GABRA1 (136168779): gamma-aminobutyric acid receptor subunit alpha [K05175]
GABRB3 (136147227): gamma-aminobutyric acid receptor subunit beta [K05181]
GABRB1 (136147944): gamma-aminobutyric acid receptor subunit beta [K05181]
GABRB2 (136168748): gamma-aminobutyric acid receptor subunit beta [K05181]
GABRD (136169447): gamma-aminobutyric acid receptor subunit delta [K05184]
GABRE (136154065): gamma-aminobutyric acid receptor subunit epsilon [K05185]
GABRG3 (136147184): gamma-aminobutyric acid receptor subunit gamma [K05186]
GABRG1 (136147963): gamma-aminobutyric acid receptor subunit gamma [K05186]
GABRG2 (136168786): gamma-aminobutyric acid receptor subunit gamma [K05186]
GABRP (136146697): gamma-aminobutyric acid receptor subunit pi [K05189]
GABRR2 (136150763): gamma-aminobutyric acid receptor subunit rho [K05190]
GABRR1 (136150776): gamma-aminobutyric acid receptor subunit rho [K05190]
GABRR3 (136152489): gamma-aminobutyric acid receptor subunit rho [K05190]
GABRQ (136154809): gamma-aminobutyric acid receptor subunit theta [K05192]
GRIA1 (136156304): glutamate receptor 1 [K05197]
GRIA2 (136145608): glutamate receptor 2 [K05198]
GRIA3 (136153341): glutamate receptor 3 [K05199]
GRIA4 (136174161): glutamate receptor 4 [K05200]
PLCB1 (136159066): phosphatidylinositol phospholipase C, beta [K05858; EC 3.1.4.11]
PLCB4 (136159067): phosphatidylinositol phospholipase C, beta [K05858; EC 3.1.4.11]
PLCB3 (136169686): phosphatidylinositol phospholipase C, beta [K05858; EC 3.1.4.11]
PLCB2 (136171707): phosphatidylinositol phospholipase C, beta [K05858; EC 3.1.4.11]
GNB3 (136160084): (RefSeq) guanine nucleotide-binding protein G(I)/G(S)/G(T) subunit beta-3 [K07825]
GNG2 (136171916): (RefSeq) guanine nucleotide-binding protein G(I)/G(S)/G(O) subunit gamma-2 [K07826]
ADCY1 (136170758): adenylate cyclase 1 [K08041; EC 4.6.1.1]
ADCY2 (136146346): adenylate cyclase 2 [K08042; EC 4.6.1.1]
ADCY3 (136163880): adenylate cyclase 3 [K08043; EC 4.6.1.1]
ADCY4 (136171924): adenylate cyclase 4 [K08044; EC 4.6.1.1]
ADCY5 (136173235): adenylate cyclase 5 [K08045; EC 4.6.1.1]
ADCY6 (136167174): adenylate cyclase 6 [K08046; EC 4.6.1.1]
ADCY7 (136160968): adenylate cyclase 7 [K08047; EC 4.6.1.1]
ADCY8 (136144946): adenylate cyclase 8 [K08048; EC 4.6.1.1]
ADCY9 (136160490): adenylate cyclase 9 [K08049; EC 4.6.1.1]
NDUFB11 (136153261): NADH dehydrogenase (ubiquinone) 1 beta subcomplex subunit 11 [K11351]
136161767: NADH dehydrogenase (ubiquinone) 1 alpha subcomplex subunit 12 [K11352]
NDUFA12 (136167058): NADH dehydrogenase (ubiquinone) 1 alpha subcomplex subunit 12 [K11352]
136172672: NADH dehydrogenase (ubiquinone) 1 alpha subcomplex subunit 12 [K11352]
NDUFA13 (136155528): NADH dehydrogenase (ubiquinone) 1 alpha subcomplex subunit 13 [K11353]
PTGS2 (136168578): prostaglandin-endoperoxide synthase 2 [K11987; EC 1.14.99.1]
SLC17A7 (136158880): MFS transporter, ACS family, solute carrier family 17 (sodium-dependent inorganic phosphate cotransporter), member 6/7/8 [K12302]
SLC17A8 (136159138): MFS transporter, ACS family, solute carrier family 17 (sodium-dependent inorganic phosphate cotransporter), member 6/7/8 [K12302]
SLC17A6 (136168938): MFS transporter, ACS family, solute carrier family 17 (sodium-dependent inorganic phosphate cotransporter), member 6/7/8 [K12302]
ABHD6 (136167787): abhydrolase domain-containing protein 6 [K13700; EC 3.1.1.23]
DAGLB (136160296): sn1-specific diacylglycerol lipase [K13806; EC 3.1.1.116]
DAGLA (136169610): sn1-specific diacylglycerol lipase [K13806; EC 3.1.1.116]
SLC32A1 (136157997): solute carrier family 32 (vesicular inhibitory amino acid transporter) [K15015]
RIMS1 (136150904): regulating synaptic membrane exocytosis protein 1 [K15291]
136152471: fatty-acid amide hydrolase 1 [K15528; EC 3.5.1.99]
PRKCB (136157384): classical protein kinase C beta type [K19662; EC 2.7.11.13]
PRKCG (136158932): classical protein kinase C gamma type [K19663; EC 2.7.11.13]
